A KEGG organism pathway
Organism: Setaria viridis (green foxtail) (Eukaryotes > Plants > Monocots > Grass family)
Projected from a reference pathway through KEGG orthologs, so not all of it need apply to this organism.
Only part of this genome's gene assignments is listed here.

## Genes
* 117835746: tubulin alpha-2 chain [K07374]
* 117837289: tubulin alpha-3 chain [K07374]
* 117840448: tubulin alpha-1 chain [K07374]
* 117844871: tubulin alpha-3 chain [K07374]
* 117836177: tubulin beta-7 chain [K07375]
* 117837829: tubulin beta-2 chain [K07375]
* 117838531: tubulin beta-3 chain [K07375]
* 117850743: tubulin beta-2 chain [K07375]
* 117851794: tubulin beta chain [K07375]
* 117853745: tubulin beta-1 chain [K07375]
* 117856123: tubulin beta-5 chain [K07375]
* 117833634: actin-7-like [K10355]
* 117837339: actin-1 [K10355]
* 117839433: actin-2 [K10355]
* 117848834: actin-97 [K10355]
* 117849640: actin-1 [K10355]
* 117857946: actin-7 [K10355]
* 117859122: actin-7-like [K10355]
* 117864194: actin-7 [K10355]
* 117836891: myosin-6 [K10357]
* 117838139: protein OPAQUE1 isoform X1 [K10357]
* 117838299: myosin-12 [K10357]
* 117840148: protein OPAQUE1 [K10357]
* 117841564: myosin-6 [K10357]
* 117846276: myosin-3 [K10357]
* 117848580: myosin-17 [K10357]
* 117851833: myosin-11 [K10357]
* 117858304: myosin-17-like isoform X1 [K10357]
* 117859115: myosin-17-like isoform X1 [K10357]
* 117842420: LOW QUALITY PROTEIN: F-actin-capping protein subunit alpha-like [K10364]
* 117836259: probable F-actin-capping protein subunit beta [K10365]
* 117864358: tubulin gamma-2 chain [K10389]
* 117852274: kinesin-like protein KIN-13B [K10393]
* 117854664: kinesin-like protein KIN-13A [K10393]
* 117858089: kinesin-like protein KIN-13B [K10393]
* 117865413: kinesin-like protein KIN-13A [K10393]
* 117839504: kinesin-like protein KIN-5A [K10398]
* 117840430: kinesin-like protein KIN-5B [K10398]
* 117849585: kinesin-like protein KIN-5A [K10398]
* 117860000: kinesin-like protein KIN-5C [K10398]
* 117836189: kinesin-like protein KIN-12C [K10400]
* 117837882: kinesin-like protein KIN-12G [K10400]
* 117844868: kinesin-like protein KIN-12E isoform X1 [K10400]
* 117847968: kinesin-like protein KIN-12F isoform X1 [K10400]
* 117863160: kinesin-like protein KIN-12G isoform X1 [K10400]
* 117864421: kinesin-like protein KIN-12A [K10400]
* 117848651: kinesin-like protein KIN-10B isoform X1 [K10403]
* 117851046: kinesin-like protein KIN-10C isoform X1 [K10403]
* 117845232: LOW QUALITY PROTEIN: kinesin-like protein KIN-14N [K10405; EC 5.6.1.4]
* 117857832: kinesin-like protein KIN-14B [K10405; EC 5.6.1.4]
* 117864058: kinesin-like protein KIN-14H [K10405; EC 5.6.1.4]
* 117834640: kinesin-like protein KIN-14P [K10406]
* 117837650: kinesin-like protein KIN-14F [K10406]
* 117838023: kinesin-like protein KIN-14E [K10406]
* 117841902: kinesin-like protein KIN-14D [K10406]
* 117846883: kinesin-like protein KIN-14R [K10406]
* 117847348: kinesin-like protein KIN-14J [K10406]
* 117848626: kinesin-like protein KIN-14K [K10406]
* 117848942: kinesin-like protein KIN-14Q isoform X1 [K10406]
* 117851588: kinesin-like protein KIN-14M isoform X1 [K10406]
* 117855613: kinesin-like protein KIN-14A [K10406]
* 117856752: kinesin-like protein KIN-14C [K10406]
* 117864344: kinesin-like protein KIN-14F [K10406]
* 117837015: dynein light chain LC6, flagellar outer arm [K10418]
* 117841435: atherin-like [K10418]
* 117845664: dynein light chain 2, cytoplasmic [K10418]
* 117856334: uncharacterized protein LOC117856334 [K10418]
* 117856974: dynein light chain LC6, flagellar outer arm-like [K10418]
* 117857397: dynein light chain 1, cytoplasmic [K10418]
* 117865936: dynein light chain LC6, flagellar outer arm-like [K10418]
* 117864270: kinesin-like protein KIN-7C isoform X1 [K11498]
* 117837699: kinesin-like protein KIN-8B [K26157]
* 117859034: kinesin-like protein KIN-8A [K26157]

Name of this pathway: Motor proteins - Setaria viridis (green foxtail)
KEGG pathway svs04814
Class: Cellular Processes > Cell motility
